Organism: Oryza sativa Kitaake
Source: MapMan bin assignment (PLAZA 5.0)

Exocyst-associated SCD complex (4):
OsKitaake01g217100, OsKitaake01g456800, OsKitaake05g036000, OsKitaake11g148100

Regulatory protein (8):
OsKitaake01g348200, OsKitaake02g297200, OsKitaake03g240500, OsKitaake03g240600, OsKitaake04g246700, OsKitaake05g217400, OsKitaake07g192000, OsKitaake08g040600

Regulatory protein (1):
OsKitaake02g000700

MapMan bin: Vesicle trafficking > exocytic trafficking > exocytosis regulation
Identifier: 22.5.2
Parent bin: Vesicle trafficking > exocytic trafficking
Child terms with annotated genes: Vesicle trafficking > exocytic trafficking > exocytosis regulation > Exocyst-associated SCD complex (4); Vesicle trafficking > exocytic trafficking > exocytosis regulation > regulatory protein (SCAMP) (8); Vesicle trafficking > exocytic trafficking > exocytosis regulation > regulatory protein (NERD1) (1)
